EMBL GEMs Marinilactibacillus piezotolerans Marseille P2378: Nucleotide Salvage Pathway
Organism: Marinilactibacillus piezotolerans Marseille P2378
88 reactions and 48 genes.
The model file names no subsystems; reactions are grouped by the subsystem or pathway that their identifiers have in BiGG, VMH, KEGG or MetaCyc, so a group may be only a fragment of its pathway.

1. 2',3'-cyclic-nucleotide phosphodiesterase (UMP) (periplasm), EC 3.1.4.16
   2',3'-Cyclic UMP + H2O -> 3'-UMP + H+  (periplasm)
   Genes: WP_080145393.1

2. 3'-nucleotidase (UMP) (periplasm), EC 3.1.3.6
   3'-UMP + H2O -> Phosphate + Uridine  (periplasm)
   Genes: WP_080145393.1

3. 2',3'-cyclic-nucleotide phosphodiesterase (CMP) (periplasm), EC 3.1.4.16
   2',3'-Cyclic CMP + H2O -> 3'-cmp + H+  (periplasm)
   Genes: WP_080145393.1

4. 3'-nucleotidase (CMP) (periplasm), EC 3.1.3.6
   3'-cmp + H2O -> Cytidine + Phosphate  (periplasm)
   Genes: WP_080145393.1

5. 2',3'-cyclic-nucleotide phosphodiesterase (AMP) (periplasm), EC 3.1.4.16
   2',3'-Cyclic AMP + H2O -> 3'-AMP + H+  (periplasm)
   Genes: WP_080145393.1

6. 3'-nucleotidase (AMP) (periplasm), EC 3.1.3.6
   3'-AMP + H2O -> Adenosine + Phosphate  (periplasm)
   Genes: WP_080145393.1

7. 2',3'-cyclic-nucleotide phosphodiesterase (GMP) (periplasm), EC 3.1.4.16
   2',3'-Cyclic GMP + H2O -> 3'-GMP + H+  (periplasm)
   Genes: WP_080145393.1

8. 3'-nucleotidase (GMP) (periplasm), EC 3.1.3.6
   3'-GMP + H2O -> Guanosine + Phosphate  (periplasm)
   Genes: WP_080145393.1

9. Adenylate kinase, EC 2.7.4.3
   AMP + ATP <-> 2 ADP  (cytosol)
   Genes: WP_080145538.1 or WP_080147312.1

10. Adenylate cyclase, EC 4.6.1.1
   ATP -> CAMP + Diphosphate  (cytosol)

11. 3',5'-cyclic-nucleotide phosphodiesterase, EC 3.1.4.53
   CAMP + H2O -> AMP + H+  (cytosol)
   Genes: WP_080145405.1

12. ATP amine hydrolysis (spontaneous), EC 3.5.4.18
   ATP + H+ + H2O -> ITP + Ammonium  (cytosol)
   Genes: none (spontaneous)

13. Nucleoside-triphosphatase (ITP), EC 3.6.1.5
   H2O + ITP -> H+ + IDP + Phosphate  (cytosol)
   Genes: WP_080146286.1

14. Nucleoside triphosphate pyrophosphorylase (itp), EC 3.6.1.8
   H2O + ITP -> H+ + IMP + Diphosphate  (cytosol)
   Genes: WP_080146853.1 or WP_080147101.1

15. Cytidylate kinase (CMP), EC 2.7.4.25
   ATP + CMP <-> ADP + CDP  (cytosol)
   Genes: WP_080147381.1

16. Ribonucleoside-diphosphate reductase (CDP), EC 1.17.4.1
   CDP + Reduced thioredoxin -> DCDP + H2O + Oxidized thioredoxin  (cytosol)
   Genes: WP_080146857.1 or (WP_080147061.1 and WP_080147062.1)

17. Cytidylate kinase (dCMP), EC 2.7.4.25
   ATP + DCMP <-> ADP + DCDP  (cytosol)
   Genes: WP_080147381.1

18. Diguanylate cyclase
   2 GTP -> 2 Diphosphate + Cyclic diguanosine monophosphate  (cytosol)
   Genes: WP_080145537.1 or WP_080146068.1 or WP_080146580.1 or WP_080146581.1 or WP_080146929.1 or WP_080147038.1 or WP_080147128.1

19. GTP amine hydrolysis (spontaneous)
   GTP + H+ + H2O -> Ammonium + XTP  (cytosol)
   Genes: none (spontaneous)

20. Nucleoside triphosphate pyrophosphorylase (xtp), EC 3.6.1.66
   H2O + XTP -> H+ + Diphosphate + Xanthosine 5'-phosphate  (cytosol)
   Genes: WP_080146853.1

21. 5'-nucleotidase (XMP), EC 3.1.3.5
   H2O + Xanthosine 5'-phosphate -> Phosphate + Xanthosine  (cytosol)
   Genes: WP_080145393.1

22. Purine-nucleoside phosphorylase (Xanthosine), EC 2.4.2.1
   Phosphate + Xanthosine <-> Alpha-D-Ribose 1-phosphate + Xanthine  (cytosol)
   Genes: WP_080146312.1 or WP_080146435.1

23. Purine-nucleoside phosphorylase (Adenosine), EC 2.4.2.1
   Adenosine + Phosphate <-> Adenine + Alpha-D-Ribose 1-phosphate  (cytosol)
   Genes: WP_080146312.1 or WP_080146435.1

24. Adenine deaminase, EC 3.5.4.2
   Adenine + H+ + H2O -> Hypoxanthine + Ammonium  (cytosol)
   Genes: WP_080145821.1

25. Hypoxanthine phosphoribosyltransferase (Hypoxanthine), EC 2.4.2.8
   Hypoxanthine + 5-Phospho-alpha-D-ribose 1-diphosphate -> IMP + Diphosphate  (cytosol)
   Genes: WP_080147096.1

26. Purine-nucleoside phosphorylase (Inosine), EC 2.4.2.15
   Inosine + Phosphate <-> Hypoxanthine + Alpha-D-Ribose 1-phosphate  (cytosol)
   Genes: WP_080146312.1 or WP_080146435.1

27. Purine-nucleoside phosphorylase (Deoxyinosine), EC 2.4.2.4
   Deoxyinosine + Phosphate <-> 2-Deoxy-D-ribose 1-phosphate + Hypoxanthine  (cytosol)
   Genes: WP_080146312.1 or WP_080146435.1

28. Deoxyuridine phosphorylase, EC 2.4.2.4
   Deoxyuridine + Phosphate <-> 2-Deoxy-D-ribose 1-phosphate + Uracil  (cytosol)
   Genes: WP_080145595.1 or WP_080146312.1

29. Purine-nucleoside phosphorylase (Deoxyadenosine), EC 2.4.2.1
   Deoxyadenosine + Phosphate <-> 2-Deoxy-D-ribose 1-phosphate + Adenine  (cytosol)
   Genes: WP_080146312.1 or WP_080146435.1

30. Purine-nucleoside phosphorylase (Deoxyguanosine), EC 2.4.2.4
   Deoxyguanosine + Phosphate <-> 2-Deoxy-D-ribose 1-phosphate + Guanine  (cytosol)
   Genes: WP_080146312.1 or WP_080146435.1

31. Thymidine phosphorylase, EC 2.4.2.4
   Phosphate + Thymidine <-> 2-Deoxy-D-ribose 1-phosphate + Thymine  (cytosol)
   Genes: WP_080145595.1

32. Guanine phosphoribosyltransferase, EC 2.4.2.8
   Guanine + 5-Phospho-alpha-D-ribose 1-diphosphate -> GMP + Diphosphate  (cytosol)
   Genes: WP_080146357.1 or WP_080147096.1 or WP_080147125.1

33. Guanylate kinase (GMP:ATP), EC 2.7.4.8
   ATP + GMP <-> ADP + GDP  (cytosol)
   Genes: WP_080145764.1 or WP_080146279.1

34. 5'-nucleotidase (GMP), EC 3.1.3.5
   GMP + H2O -> Guanosine + Phosphate  (cytosol)
   Genes: WP_080145393.1

35. Purine-nucleoside phosphorylase (Guanosine), EC 2.4.2.15
   Guanosine + Phosphate <-> Guanine + Alpha-D-Ribose 1-phosphate  (cytosol)
   Genes: WP_080146312.1 or WP_080146435.1

36. Pyrimidine-nucleoside phosphorylase (uracil), EC 2.4.2.3
   Phosphate + Uridine <-> Alpha-D-Ribose 1-phosphate + Uracil  (cytosol)
   Genes: WP_080145595.1

37. Uracil phosphoribosyltransferase, EC 2.4.2.9
   5-Phospho-alpha-D-ribose 1-diphosphate + Uracil -> Diphosphate + UMP  (cytosol)
   Genes: WP_080145442.1 or WP_080146254.1 or WP_080146496.1

38. 5'-nucleotidase (UMP), EC 3.1.3.5
   H2O + UMP -> Phosphate + Uridine  (cytosol)
   Genes: WP_080145393.1 or WP_080145548.1

39. Uridine kinase  ATPUridine, EC 2.7.1.48
   ATP + Uridine -> ADP + H+ + UMP  (cytosol)
   Genes: WP_080146228.1 or WP_080147420.1

40. UMP kinase, EC 2.7.4.4
   ATP + UMP <-> ADP + UDP  (cytosol)
   Genes: WP_080146369.1 or WP_080147381.1

41. Uridine kinase (GTP:Uridine), EC 2.7.1.48
   GTP + Uridine -> GDP + H+ + UMP  (cytosol)
   Genes: WP_080146228.1 or WP_080147420.1

42. Adenine phosphoribosyltransferase, EC 2.4.2.8
   Adenine + 5-Phospho-alpha-D-ribose 1-diphosphate -> AMP + Diphosphate  (cytosol)
   Genes: WP_080146357.1 or WP_080147125.1

43. Xanthine phosphoribosyltransferase, EC 2.4.2.8
   5-Phospho-alpha-D-ribose 1-diphosphate + Xanthine -> Diphosphate + Xanthosine 5'-phosphate  (cytosol)
   Genes: WP_080147125.1

44. Linear diguanylate phosphodiesterase
   H2O + 5-Phosphoguanylyl(3->5)guanosine -> 2 GMP + H+  (cytosol)

45. Nucleoside-diphosphate kinase (ATP:GDP), EC 2.7.4.6
   ATP + GDP <-> ADP + GTP  (cytosol)

46. Nucleoside-diphosphate kinase (ATP:UDP), EC 2.7.4.6
   ATP + UDP <-> ADP + UTP  (cytosol)

47. Nucleoside triphosphate pyrophosphorylase (utp), EC 3.6.1.8
   H2O + UTP -> H+ + Diphosphate + UMP  (cytosol)
   Genes: WP_080147101.1

48. Ribonucleoside triphosphate reductase  UTP, EC 1.17.4.2
   Reduced thioredoxin + UTP -> DUTP + H2O + Oxidized thioredoxin  (cytosol)
   Genes: WP_080145763.1 or WP_080147060.1

49. DUTP diphosphatase, EC 3.6.1.23
   DUTP + H2O -> DUMP + H+ + Diphosphate  (cytosol)
   Genes: WP_080146194.1 or WP_080147363.1

50. 5'-nucleotidase (dUMP), EC 3.1.3.89
   DUMP + H2O -> Deoxyuridine + Phosphate  (cytosol)
   Genes: WP_080145393.1 or WP_080145511.1 or WP_080145548.1

51. Deoxyuridine kinase (ATP:Deoxyuridine), EC 2.7.1.21
   ATP + Deoxyuridine -> ADP + DUMP + H+  (cytosol)
   Genes: WP_080145444.1

52. Thymidylate synthase, EC 2.1.1.45
   DUMP + 5,10-Methylenetetrahydrofolate -> 7,8-Dihydrofolate + DTMP  (cytosol)
   Genes: WP_080146427.1 or WP_080146772.1

53. DTMP kinase, EC 2.7.4.9
   ATP + DTMP <-> ADP + DTDP  (cytosol)
   Genes: WP_080147068.1

54. Nucleoside-diphosphate kinase (ATP:dTDP), EC 2.7.4.6
   ATP + DTDP <-> ADP + DTTP  (cytosol)

55. Nucleoside triphosphate pyrophosphorylase (dttp), EC 3.6.1.19
   DTTP + H2O -> DTMP + H+ + Diphosphate  (cytosol)
   Genes: WP_080146194.1 or WP_080147101.1

56. 5'-nucleotidase (dTMP), EC 3.1.3.89
   DTMP + H2O -> Phosphate + Thymidine  (cytosol)
   Genes: WP_080145393.1 or WP_080145511.1 or WP_080145548.1

57. Thymidine kinase (ATP:thymidine), EC 2.7.1.21
   ATP + Thymidine -> ADP + DTMP + H+  (cytosol)
   Genes: WP_080145444.1

58. Uridylate kinase (dUMP), EC 2.7.4.9
   ATP + DUMP <-> ADP + DUDP  (cytosol)
   Genes: WP_080146369.1 or WP_080147068.1 or WP_080147381.1

59. Nicotinate-nucleotide adenylyltransferase, EC 2.7.7.18
   ATP + H+ + Nicotinate D-ribonucleotide <-> Deamino-NAD+ + Diphosphate  (cytosol)
   Genes: WP_080147375.1

60. 5'-nucleotidase (CMP), EC 3.1.3.91
   CMP + H2O -> Cytidine + Phosphate  (cytosol)
   Genes: WP_080145393.1

61. Cytidine deaminase, EC 3.5.4.5
   Cytidine + H+ + H2O -> Ammonium + Uridine  (cytosol)
   Genes: WP_080146517.1

62. ATP:cytidine 5'-phosphotransferase, EC 2.7.1.48
   ATP + Cytidine -> ADP + CMP + H+  (cytosol)
   Genes: WP_080146228.1 or WP_080147420.1

63. Cytidine kinase (GTP), EC 2.7.1.48
   Cytidine + GTP -> CMP + GDP + H+  (cytosol)
   Genes: WP_080146228.1 or WP_080147420.1

64. 5'-nucleotidase (AMP), EC 3.1.3.5
   AMP + H2O -> Adenosine + Phosphate  (cytosol)
   Genes: WP_080145393.1

65. Adenosine kinase, EC 2.7.1.74
   Adenosine + ATP -> ADP + AMP + H+  (cytosol)
   Genes: WP_080145864.1

66. Nucleoside-triphosphatase (GTP), EC 3.6.5.6
   GTP + H2O -> GDP + H+ + Phosphate  (cytosol)
   Genes: WP_080146286.1

67. Nucleoside-triphosphatase (CTP), EC 3.6.1.5
   CTP + H2O -> CDP + H+ + Phosphate  (cytosol)
   Genes: WP_080146286.1

68. Nucleoside triphosphate pyrophosphorylase (gtp), EC 3.6.1.8
   GTP + H2O -> GMP + H+ + Diphosphate  (cytosol)
   Genes: WP_080146087.1 or WP_080147101.1

69. Nucleoside triphosphate pyrophosphorylase (ctp), EC 3.6.1.8
   CTP + H2O -> CMP + H+ + Diphosphate  (cytosol)
   Genes: WP_080146194.1 or WP_080147101.1

70. Nucleoside triphosphate pyrophosphorylase (atp), EC 3.6.1.8
   ATP + H2O -> AMP + H+ + Diphosphate  (cytosol)
   Genes: WP_080147101.1

71. Ribonucleoside-diphosphate reductase (ADP), EC 1.17.4.1
   ADP + Reduced thioredoxin -> DADP + H2O + Oxidized thioredoxin  (cytosol)
   Genes: WP_080146857.1

72. Deoxyadenylate kinase, EC 2.7.4.3
   ATP + DAMP <-> ADP + DADP  (cytosol)
   Genes: WP_080145538.1 or WP_080147312.1 or WP_080147394.1

73. Ribonucleoside-diphosphate reductase (GDP), EC 1.17.4.1
   GDP + Reduced thioredoxin -> DGDP + H2O + Oxidized thioredoxin  (cytosol)
   Genes: WP_080146857.1 or (WP_080147061.1 and WP_080147062.1)

74. Deoxyguanylate kinase (dGMP:ATP), EC 2.7.4.8
   ATP + DGMP <-> ADP + DGDP  (cytosol)
   Genes: WP_080145764.1 or WP_080146279.1

75. Ribonucleoside-diphosphate reductase (UDP), EC 1.17.4.1
   Reduced thioredoxin + UDP -> DUDP + H2O + Oxidized thioredoxin  (cytosol)
   Genes: WP_080146857.1

76. Ribonucleoside triphosphate reductase  ATP, EC 1.17.4.2
   ATP + Reduced thioredoxin -> DATP + H2O + Oxidized thioredoxin  (cytosol)
   Genes: WP_080145763.1 or WP_080147060.1

77. DATP amine hydrolysis (spontaneous)
   DATP + H+ + H2O -> DITP + Ammonium  (cytosol)
   Genes: none (spontaneous)

78. Nucleoside triphosphate pyrophosphorylase (ditp), EC 3.6.1.66
   DITP + H2O -> DIMP + H+ + Diphosphate  (cytosol)
   Genes: WP_080146853.1 or WP_080147101.1

79. 5'-nucleotidase (dIMP)
   DIMP + H2O -> Deoxyinosine + Phosphate  (cytosol)
   Genes: WP_080145511.1

80. Nucleoside triphosphate pyrophosphorylase (datp), EC 3.6.1.19
   DATP + H2O -> DAMP + H+ + Diphosphate  (cytosol)
   Genes: WP_080147101.1

81. 5'-nucleotidase (dAMP), EC 3.1.3.89
   DAMP + H2O -> Deoxyadenosine + Phosphate  (cytosol)
   Genes: WP_080145393.1 or WP_080145511.1

82. Ribonucleoside triphosphate reductase  GTP, EC 1.17.4.2
   GTP + Reduced thioredoxin -> DGTP + H2O + Oxidized thioredoxin  (cytosol)
   Genes: WP_080145763.1 or WP_080147060.1

83. Nucleoside triphosphate pyrophosphorylase (dgtp), EC 3.6.1.19
   DGTP + H2O -> DGMP + H+ + Diphosphate  (cytosol)
   Genes: WP_080146087.1 or WP_080147101.1

84. 5'-nucleotidase (dGMP), EC 3.1.3.89
   DGMP + H2O -> Deoxyguanosine + Phosphate  (cytosol)
   Genes: WP_080145393.1 or WP_080145511.1

85. Ribonucleoside triphosphate reductase  CTP, EC 1.17.4.2
   CTP + Reduced thioredoxin -> DCTP + H2O + Oxidized thioredoxin  (cytosol)
   Genes: WP_080145763.1 or WP_080147060.1

86. Nucleoside triphosphate pyrophosphorylase (dctp), EC 3.6.1.65
   DCTP + H2O -> DCMP + H+ + Diphosphate  (cytosol)
   Genes: WP_080146194.1 or WP_080147101.1

87. 5'-nucleotidase (dCMP), EC 3.1.3.89
   DCMP + H2O -> Deoxycytidine + Phosphate  (cytosol)
   Genes: WP_080145393.1 or WP_080145511.1

88. Deoxycytidine deaminase, EC 3.5.4.5
   Deoxycytidine + H+ + H2O -> Deoxyuridine + Ammonium  (cytosol)
   Genes: WP_080146517.1